RNA processing > organelle machinery > ribonuclease activities > exo-/endoribonuclease (RNase J)
Magnolia biondii, MapMan bin assignment (PLAZA 5.0)

Identifier: 16.11.1.4
Parent bin: RNA processing > organelle machinery > ribonuclease activities

Genes assigned to this bin (2):
- MBI11_g06773_MAGBIO
- MBI16_g26173_MAGBIO
